Organism: Papaver somniferum

Inferred computationally, by protein orthology, from the curated rice pathway; names of forms and residue numbers follow that pathway's proteins.

Steps:

1. Homoserine O-acetyltransferase
Inputs: homoserine + Ac-CoA
Outputs: O-acetyl-L-homoserine + CoA-SH
Location: cytosol
Catalyst: Homologues of hydrolase (LOC_OS02G47780.1), homoserine O-acetyltransferase activity (EC 2.3.1.31)
Where:
  homoserine = L-homoserine
  Ac-CoA = acetyl-CoA(4-)
  CoA-SH = coenzyme A(4-)
  Homologues of hydrolase (LOC_OS02G47780.1) = any of LOC113329168, LOC113285968

Members (2): LOC113285968, LOC113329168

These steps make up the pathway: Homocysteine biosynthesis
Plant Reactome R-PSO-1119450; GO: obsolete homocysteine biosynthetic process (GO:0071268)

Parent pathway: Amino acid biosynthesis